(R)-mevalonate degradation in Alkalispirochaeta americana

Class: Metabolic intermediate metabolism. Proteins placed by automatic annotation (unreviewed entries).

Sub-pathway: (S)-3-hydroxy-3-methylglutaryl-CoA from (R)-mevalonate
Step 1 of 1: hydroxymethylglutaryl-CoA reductase (EC 1.1.1.88). Genes: SAMN05920897_10858 (A0A1N6SF87)
  (R)-mevalonate + 2 NAD(+) + CoA = (3S)-3-hydroxy-3-methylglutaryl-CoA + 2 NADH + 2 H(+) [RHEA:14833]
